Phenylalanine, tyrosine and tryptophan biosynthesis - Bacillus safensis
KEGG pathway bsaf00400
Organism: Bacillus safensis (Prokaryotes > Bacteria > Bacilli > Bacillus)
Genes are placed on KEGG's reference pathway by orthology. The organism may not use every step.
Class: Metabolism > Amino acid metabolism

Shikimate pathway, phosphoenolpyruvate + erythrose-4P => chorismate (module M00022, partly present)
1) Phosphoenolpyruvate + D-Erythrose 4-phosphate => 2-Dehydro-3-deoxy-D-arabino-heptonate 7-phosphate. Phosphoenolpyruvate + D-Erythrose 4-phosphate + H2O <=> 2-Dehydro-3-deoxy-D-arabino-heptonate 7-phosphate + Orthophosphate (R01826, EC 2.5.1.54). Catalysed by 3-deoxy-7-phosphoheptulonate synthase / chorismate mutase: BSL056_14815.
2) 2-Dehydro-3-deoxy-D-arabino-heptonate 7-phosphate => 3-Dehydroquinate. 2-Dehydro-3-deoxy-D-arabino-heptonate 7-phosphate <=> 3-Dehydroquinate + Orthophosphate (R03083, EC 4.2.3.4). Catalysed by 3-dehydroquinate synthase: BSL056_11190.
3) 3-Dehydroquinate <=> 3-Dehydroshikimate. 3-Dehydroquinate <=> 3-Dehydroshikimate + H2O (R03084, EC 4.2.1.10). Catalysed by 3-dehydroquinate dehydratase I: BSL056_01755; 3-dehydroquinate dehydratase II: BSL056_12085.
4) 3-Dehydroshikimate <=> Shikimate. Reaction R02413. No gene is listed for this step.
5) Shikimate => Shikimate 3-phosphate. ATP + Shikimate <=> ADP + Shikimate 3-phosphate (R02412, EC 2.7.1.71). Catalysed by shikimate kinase: BSL056_01790.
6) Shikimate 3-phosphate <=> 5-O-(1-Carboxyvinyl)-3-phosphoshikimate. Phosphoenolpyruvate + Shikimate 3-phosphate <=> Orthophosphate + 5-O-(1-Carboxyvinyl)-3-phosphoshikimate (R03460, EC 2.5.1.19). Catalysed by 3-phosphoshikimate 1-carboxyvinyltransferase: BSL056_11140.
7) 5-O-(1-Carboxyvinyl)-3-phosphoshikimate => Chorismate. 5-O-(1-Carboxyvinyl)-3-phosphoshikimate <=> Chorismate + Orthophosphate (R01714, EC 4.2.3.5). Catalysed by chorismate synthase: BSL056_11195.

Tryptophan biosynthesis, chorismate => tryptophan (module M00023, partly present)
1) Chorismate => Anthranilate. Chorismate + Ammonia <=> Anthranilate + Pyruvate + H2O (R00985, EC 4.1.3.27). Catalysed by anthranilate synthase component I: BSL056_11180. Alternatively: Chorismate + L-Glutamine <=> Anthranilate + Pyruvate + L-Glutamate (R00986, EC 4.1.3.27). Catalysed by anthranilate synthase component I: BSL056_11180.
2) Anthranilate <=> N-(5-Phospho-D-ribosyl)anthranilate. N-(5-Phospho-D-ribosyl)anthranilate + Diphosphate <=> Anthranilate + 5-Phospho-alpha-D-ribose 1-diphosphate (R01073, EC 2.4.2.18). Catalysed by anthranilate phosphoribosyltransferase: BSL056_11175.
3) N-(5-Phospho-D-ribosyl)anthranilate <=> 1-(2-Carboxyphenylamino)-1-deoxy-D-ribulose 5-phosphate (R03509, EC 5.3.1.24). Catalysed by phosphoribosylanthranilate isomerase: BSL056_11165.
4) 1-(2-Carboxyphenylamino)-1-deoxy-D-ribulose 5-phosphate <=> Indoleglycerol phosphate. 1-(2-Carboxyphenylamino)-1-deoxy-D-ribulose 5-phosphate <=> Indoleglycerol phosphate + CO2 + H2O (R03508, EC 4.1.1.48). Catalysed by indole-3-glycerol phosphate synthase: BSL056_11170.
5) Indoleglycerol phosphate <=> L-Tryptophan. L-Serine + Indoleglycerol phosphate <=> L-Tryptophan + D-Glyceraldehyde 3-phosphate + H2O (R02722, EC 4.2.1.20). Catalysed by tryptophan synthase alpha chain: BSL056_11155; tryptophan synthase beta chain: BSL056_11160.

Phenylalanine biosynthesis, chorismate => phenylpyruvate => phenylalanine (module M00024, partly present)
1) Chorismate <=> Prephenate (R01715, EC 5.4.99.5). Catalysed by chorismate mutase: BSL056_11185; chorismate mutase: BSL056_13320; 3-deoxy-7-phosphoheptulonate synthase / chorismate mutase: BSL056_14815.
2) Prephenate => Phenylpyruvate. Prephenate <=> Phenylpyruvate + H2O + CO2 (R01373, EC 4.2.1.51). Catalysed by prephenate dehydratase: BSL056_13315.
3) Phenylpyruvate <=> L-Phenylalanine. L-Phenylalanine + 2-Oxoglutarate <=> Phenylpyruvate + L-Glutamate (R00694, EC 2.6.1.9). Catalysed by histidinol-phosphate aminotransferase: BSL056_11150.

Tyrosine biosynthesis, chorismate => HPP => tyrosine (module M00025, partly present)
1) Chorismate <=> Prephenate. Reaction R01715 (BSL056_11185, BSL056_13320, BSL056_14815), as in step 1 of module M00024.
2) Prephenate <=> 3-(4-Hydroxyphenyl)pyruvate. Prephenate + NAD+ <=> 3-(4-Hydroxyphenyl)pyruvate + CO2 + NADH + H+ (R01728, EC 1.3.1.12). Catalysed by prephenate dehydrogenase: BSL056_11145.
3) 3-(4-Hydroxyphenyl)pyruvate <=> L-Tyrosine. L-Tyrosine + 2-Oxoglutarate <=> 3-(4-Hydroxyphenyl)pyruvate + L-Glutamate (R00734, EC 2.6.1.9). Catalysed by histidinol-phosphate aminotransferase: BSL056_11150.

Further reactions
L-Arogenate => L-Phenylalanine. L-Arogenate <=> L-Phenylalanine + H2O + CO2 (R00691, EC 4.2.1.51). Catalysed by prephenate dehydratase: BSL056_13315.
Indoleglycerol phosphate <=> Indole. Indoleglycerol phosphate <=> Indole + D-Glyceraldehyde 3-phosphate (R02340, EC 4.2.1.20). Catalysed by tryptophan synthase alpha chain: BSL056_11155; tryptophan synthase beta chain: BSL056_11160.
Indole => L-Tryptophan. L-Serine + Indole <=> L-Tryptophan + H2O (R00674, EC 4.2.1.20). Catalysed by tryptophan synthase alpha chain: BSL056_11155; tryptophan synthase beta chain: BSL056_11160.
